Alanine and Aspartate Metabolism in Sulfitobacter donghicola DSW 25 KCTC 12864 JCM 14565
Subsystem of EMBL GEMs Sulfitobacter donghicola DSW 25 KCTC 12864 JCM 14565, a genome-scale metabolic model of Sulfitobacter donghicola DSW 25 KCTC 12864 JCM 14565. It holds 5 reactions and 11 genes.
The model file names no subsystems; reactions are grouped by the subsystem or pathway that their identifiers have in BiGG, VMH, KEGG or MetaCyc, so a group may be only a fragment of its pathway.

1. Alanine racemase, EC 5.1.1.1
   L-Alanine <-> D-Alanine  (cytosol)
   Genes: WP_025060325.1

2. D-Amino acid dehydrogenase, EC 1.4.99.1
   D-Alanine + FAD + H2O -> FADH2 + Ammonium + Pyruvate  (cytosol)
   Genes: WP_025058612.1

3. L-alanine transaminase, EC 2.6.1.2
   2-Oxoglutarate + L-Alanine <-> L-Glutamate + Pyruvate  (cytosol)
   Genes: WP_025058359.1

4. Aspartate transaminase, EC 2.6.1.1
   2-Oxoglutarate + L-Aspartate <-> L-Glutamate + Oxaloacetate  (cytosol)
   Genes: WP_025057727.1 or WP_025058108.1 or WP_025058435.1 or WP_025058531.1 or WP_025059242.1 or WP_025060368.1 or WP_025060396.1

5. E L-alanine-alpha-keto acid aminotransferase, EC 2.6.1.12
   L-Alanine + Oxaloacetate <-> L-Aspartate + Pyruvate  (cytosol)
   Genes: WP_025058011.1